L-kynurenine degradation in Mionectes macconnelli

Class: Amino-acid degradation. Proteins placed by automatic annotation (unreviewed entries).

Sub-pathway: kynurenate from L-kynurenine
Step 1 of 2: kynurenine--oxoglutarate transaminase (EC 2.6.1.7); cysteine-S-conjugate beta-lyase (EC 4.4.1.13); kynurenine--glyoxylate transaminase (EC 2.6.1.63). Genes: Kyat3 (MIOMAC_R12018, A0A7K5JR62)
  L-kynurenine + 2-oxoglutarate = kynurenate + L-glutamate + H2O [RHEA:65560]
  an S-substituted L-cysteine + H2O = a thiol + pyruvate + NH4(+) [RHEA:18121]
  L-kynurenine + glyoxylate = kynurenate + glycine + H2O [RHEA:65896]
  3-hydroxy-L-kynurenine + glyoxylate = xanthurenate + glycine + H2O [RHEA:65900]
